Organism: Chiloscyllium punctatum. Proteins placed by automatic annotation (unreviewed entries).

Member: 3-hydroxyacyl-[acyl-carrier-protein] dehydratase (EC 4.2.1.59); 3-oxoacyl-[acyl-carrier-protein] reductase (EC 1.1.1.100); beta-ketoacyl-[acyl-carrier-protein] synthase I (EC 2.3.1.41); [acyl-carrier-protein] S-malonyltransferase (EC 2.3.1.39); enoyl-[acyl-carrier-protein] reductase (NADPH, Re-specific) (EC 1.3.1.39); enoyl-[acyl-carrier-protein] reductase (EC 1.3.1.104); [acyl-carrier-protein] S-acetyltransferase (EC 2.3.1.38); oleoyl-[acyl-carrier-protein] hydrolase (EC 3.1.2.14). Genes: chiPu_0004416 (A0A401S6I2)
  a (3R)-hydroxyacyl-[ACP] = a (2E)-enoyl-[ACP] + H2O [RHEA:13097]
  (3R)-hydroxydecanoyl-[ACP] = (2E)-decenoyl-[ACP] + H2O [RHEA:41860]
  a (3R)-hydroxyacyl-[ACP] + NADP(+) = a 3-oxoacyl-[ACP] + NADPH + H(+) [RHEA:17397]
  a fatty acyl-[ACP] + malonyl-[ACP] + H(+) = a 3-oxoacyl-[ACP] + holo-[ACP] + CO2 [RHEA:22836]
  holo-[ACP] + malonyl-CoA = malonyl-[ACP] + CoA [RHEA:41792]
  octanoyl-[ACP] + malonyl-[ACP] + H(+) = 3-oxodecanoyl-[ACP] + holo-[ACP] + CO2 [RHEA:41852]
  hexanoyl-[ACP] + malonyl-[ACP] + H(+) = 3-oxooctanoyl-[ACP] + holo-[ACP] + CO2 [RHEA:41836]
  decanoyl-[ACP] + malonyl-[ACP] + H(+) = 3-oxododecanoyl-[ACP] + holo-[ACP] + CO2 [RHEA:41868]
  tetradecanoyl-[ACP] + malonyl-[ACP] + H(+) = 3-oxohexadecanoyl-[ACP] + holo-[ACP] + CO2 [RHEA:41900]
  dodecanoyl-[ACP] + malonyl-[ACP] + H(+) = 3-oxotetradecanoyl-[ACP] + holo-[ACP] + CO2 [RHEA:41884]
  butanoyl-[ACP] + malonyl-[ACP] + H(+) = 3-oxohexanoyl-[ACP] + holo-[ACP] + CO2 [RHEA:41820]
  a 2,3-saturated acyl-[ACP] + NADP(+) = a (2E)-enoyl-[ACP] + NADPH + H(+) [RHEA:22564]
  (3R)-hydroxyhexadecanoyl-[ACP] = (2E)-hexadecenoyl-[ACP] + H2O [RHEA:41908]
  (3R)-hydroxyoctanoyl-[ACP] = (2E)-octenoyl-[ACP] + H2O [RHEA:41844]
  3-oxooctanoyl-[ACP] + NADPH + H(+) = (3R)-hydroxyoctanoyl-[ACP] + NADP(+) [RHEA:41840]
  (3R)-hydroxydodecanoyl-[ACP] = (2E)-dodecenoyl-[ACP] + H2O [RHEA:41876]
  (3R)-hydroxybutanoyl-[ACP] = (2E)-butenoyl-[ACP] + H2O [RHEA:41808]
  3-oxohexanoyl-[ACP] + NADPH + H(+) = (3R)-hydroxyhexanoyl-[ACP] + NADP(+) [RHEA:41824]
  hexadecanoyl-[ACP] + malonyl-[ACP] + H(+) = 3-oxooctadecanoyl-[ACP] + holo-[ACP] + CO2 [RHEA:41916]
  3-oxobutanoyl-[ACP] + NADPH + H(+) = (3R)-hydroxybutanoyl-[ACP] + NADP(+) [RHEA:41804]
  (3R)-hydroxyhexanoyl-[ACP] = (2E)-hexenoyl-[ACP] + H2O [RHEA:41828]
  3-oxodecanoyl-[ACP] + NADPH + H(+) = (3R)-hydroxydecanoyl-[ACP] + NADP(+) [RHEA:41856]
  (2E)-butenoyl-[ACP] + NADPH + H(+) = butanoyl-[ACP] + NADP(+) [RHEA:41812]
  (3R)-hydroxytetradecanoyl-[ACP] = (2E)-tetradecenoyl-[ACP] + H2O [RHEA:41892]
  3-oxohexadecanoyl-[ACP] + NADPH + H(+) = (3R)-hydroxyhexadecanoyl-[ACP] + NADP(+) [RHEA:41904]
  (2E)-decenoyl-[ACP] + NADPH + H(+) = decanoyl-[ACP] + NADP(+) [RHEA:41864]
  (2E)-dodecenoyl-[ACP] + NADPH + H(+) = dodecanoyl-[ACP] + NADP(+) [RHEA:41880]
  3-oxododecanoyl-[ACP] + NADPH + H(+) = (3R)-hydroxydodecanoyl-[ACP] + NADP(+) [RHEA:41872]
  (2E)-octenoyl-[ACP] + NADPH + H(+) = octanoyl-[ACP] + NADP(+) [RHEA:41848]
  (3R)-hydroxyoctadecanoyl-[ACP] = (2E)-octadecenoyl-[ACP] + H2O [RHEA:41924]
  acetyl-[ACP] + malonyl-[ACP] + H(+) = 3-oxobutanoyl-[ACP] + holo-[ACP] + CO2 [RHEA:41800]
  3-oxotetradecanoyl-[ACP] + NADPH + H(+) = (3R)-hydroxytetradecanoyl-[ACP] + NADP(+) [RHEA:41888]
  (2E)-octadecenoyl-[ACP] + NADPH + H(+) = octadecanoyl-[ACP] + NADP(+) [RHEA:41928]
  (2E)-tetradecenoyl-[ACP] + NADPH + H(+) = tetradecanoyl-[ACP] + NADP(+) [RHEA:41896]
  (2E)-hexenoyl-[ACP] + NADPH + H(+) = hexanoyl-[ACP] + NADP(+) [RHEA:41832]
  (2E)-hexadecenoyl-[ACP] + NADPH + H(+) = hexadecanoyl-[ACP] + NADP(+) [RHEA:41912]
  3-oxooctadecanoyl-[ACP] + NADPH + H(+) = (3R)-hydroxyoctadecanoyl-[ACP] + NADP(+) [RHEA:41920]
  holo-[ACP] + acetyl-CoA = acetyl-[ACP] + CoA [RHEA:41788]
  tetradecanoyl-[ACP] + H2O = tetradecanoate + holo-[ACP] + H(+) [RHEA:30123]
  hexadecanoyl-[ACP] + H2O = hexadecanoate + holo-[ACP] + H(+) [RHEA:41932]
Member: very-long-chain 3-oxoacyl-CoA synthase (EC 2.3.1.199). Genes: ELOVL7 (chiPu_0005569, A0A401S9S0), ELOVL4 (chiPu_0005593, A0A401S9U0), ELOVL1 (chiPu_0015437, A0A401T2X9)
  a very-long-chain acyl-CoA + malonyl-CoA + H(+) = a very-long-chain 3-oxoacyl-CoA + CO2 + CoA [RHEA:32727]
Member: very-long-chain 3-oxoacyl-CoA synthase (EC 2.3.1.199). Genes: ELOVL6 (chiPu_0004906, A0A401S7W9)
  a very-long-chain acyl-CoA + malonyl-CoA + H(+) = a very-long-chain 3-oxoacyl-CoA + CO2 + CoA [RHEA:32727]
  hexadecanoyl-CoA + malonyl-CoA + H(+) = 3-oxooctadecanoyl-CoA + CO2 + CoA [RHEA:35315]
  (9Z)-octadecenoyl-CoA + malonyl-CoA + H(+) = 3-oxo-(11Z)-eicosenoyl-CoA + CO2 + CoA [RHEA:36511]
  (9Z,12Z)-octadecadienoyl-CoA + malonyl-CoA + H(+) = (11Z,14Z)-3-oxoicosa-11,14-dienoyl-CoA + CO2 + CoA [RHEA:36503]
  (9Z,12Z,15Z)-octadecatrienoyl-CoA + malonyl-CoA + H(+) = (11Z,14Z,17Z)-3-oxoeicosatrienoyl-CoA + CO2 + CoA [RHEA:36523]
  (9Z)-hexadecenoyl-CoA + malonyl-CoA + H(+) = 3-oxo-(11Z)-octadecenoyl-CoA + CO2 + CoA [RHEA:39675]
  tetradecanoyl-CoA + malonyl-CoA + H(+) = 3-oxohexadecanoyl-CoA + CO2 + CoA [RHEA:39167]
  dodecanoyl-CoA + malonyl-CoA + H(+) = 3-oxotetradecanoyl-CoA + CO2 + CoA [RHEA:60140]
Member: very-long-chain 3-oxoacyl-CoA synthase (EC 2.3.1.199). Genes: ELOVL6 (chiPu_0004923, A0A401S802)
  a very-long-chain acyl-CoA + malonyl-CoA + H(+) = a very-long-chain 3-oxoacyl-CoA + CO2 + CoA [RHEA:32727]
  hexadecanoyl-CoA + malonyl-CoA + H(+) = 3-oxooctadecanoyl-CoA + CO2 + CoA [RHEA:35315]
  dodecanoyl-CoA + malonyl-CoA + H(+) = 3-oxotetradecanoyl-CoA + CO2 + CoA [RHEA:60140]
  tetradecanoyl-CoA + malonyl-CoA + H(+) = 3-oxohexadecanoyl-CoA + CO2 + CoA [RHEA:39167]
Member: [acyl-carrier-protein] S-malonyltransferase (EC 2.3.1.39). Genes: chiPu_0012968 (A0A401SVR5), chiPu_0014725 (A0A401T0Q6)
  holo-[ACP] + malonyl-CoA = malonyl-[ACP] + CoA [RHEA:41792]
Member: very-long-chain (3R)-3-hydroxyacyl-CoA dehydratase (EC 4.2.1.134). Genes: chiPu_0000149 (A0A401RS65), chiPu_0019993 (A0A401RTT5), chiPu_0001827 (A0A401RZ45), chiPu_0001828 (A0A401RZ52), chiPu_0011627 (A0A401SRY6), chiPu_0023268 (A0A401T912)
  a very-long-chain (3R)-3-hydroxyacyl-CoA = a very-long-chain (2E)-enoyl-CoA + H2O [RHEA:45812]
  (3R)-hydroxyhexadecanoyl-CoA = (2E)-hexadecenoyl-CoA + H2O [RHEA:39159]
Other members. Genes: chiPu_0029156 (A0A401TQJ2)

Pathway: fatty acid biosynthesis (lipid metabolism) in Chiloscyllium punctatum.
